Organism: Saccharum spontaneum
Source: WildsugarcaneCyc enzyme list, placed on PMN pathways by enzyme name (computationally predicted pathway/genome database)

Reactions in order:
1. (E)-4-coumaroyl-CoA + cyanidin-3-O-β-D-glucoside => cyanidin 3-(p-coumaroyl)-glucoside + coenzyme A (EC 2.3.1.215)
   enzyme: 4-coumaroyl-CoA:cyanidin-3-O-beta-D-glucoside-6''-O-acyltransferase, encoded by SSPON.08G0015310-1A
2. UDP-α-D-glucose + cyanidin 3-(p-coumaroyl)-glucoside => shisonin + UDP (EC 2.4.1)
   no enzyme is linked to this step in the database
3. cyanidin-3-O-β-D-glucoside + UDP-α-D-glucose => cyanidin 3,5-di-O-β-D-glucoside + UDP (EC 2.4.1.298)
   no enzyme is linked to this step in the database
4. (E)-4-coumaroyl-CoA + cyanidin 3,5-di-O-β-D-glucoside => shisonin + coenzyme A (EC 2.3.1)
   enzyme: 4-coumaroyl-CoA:cyanidin-3,5-diglucoside-6''-O-acyltransferase, encoded by SSPON.08G0015310-1A
5. shisonin + malonyl-CoA => malonylshisonin + coenzyme A (EC 2.3.1.172)
   no enzyme is linked to this step in the database
   follows step 2

Genes (1): SSPON.08G0015310-1A

Pathway name: shisonin biosynthesis

Identifier: PWY-5284
Pathway class: Anthocyanin Biosynthesis
Expected taxonomic range: Magnoliopsida
Expected taxonomic range: Magnoliopsida
References: PMID 10066805, 11130659, 11809447, 12590125, 10845463, 12578391

Summary (from the reference record of this pathway):
General background: Acetylated anthocyanins have been identified in a wide variety of flowering plants contributing to the coloration of flowers [PMID 10066805] [PMID 10845463], UV protection and defense [PMID 11130659]. It has been found that anthocyanins exposed to UV irradiation are quite stable in neutral aqueous solutions supporting their biological role in blooming tissues under solar radiation. However, a change in pH or a decreasing number of molecular associations (e.g. acylation) causes the isomerization of the usually predominant E-isomers into their Z-configured counterparts which may affect their further conversion in the pathway. The color-stabilizing effect of acetylated anthocyanins has been investigated with regard to their possible usage as food colorants. Moreover, in dye-sensitized solar cells shisonin has been used as a coating pigment that contributes to light energy harvesting. Shisonin (this pathway), a mono-malonylated anthocyanin, has been found in high amounts in Labiatae. Together with the bi-malonylated anthocyanin salvianin (salvianin biosynthesis) shisonin constitutes a major flower pigment in that genus [PMID 11809447]. Both anthocyanins occur predominantly in different species, i.e. shisonin in Perilla [PMID 12590125] and salvianin in Salvia and share key enzymatic steps of their respective biosyntheses comprising glucosylation and aromatic and aliphatic acylation. About the pathway: Cyanidin 3-O-β-D-glucoside represents the starting compound that is 5-O-glucosylated [PMID 10066805] to yield cyanidin-3,5-diglucoside. The formation of shisonin, the precursor for the aliphatic acylation with malonyl-CoA to form malonylshisonin is carried out via 3-aromatic acylation with p-coumaric acid [PMID 10845463]. The exact biosynthetic route towards shisonin is still a matter of debate and the succession of 5-O-glucosylation and 3-O-acylation remains to be demonstrated. However, it has been experimentally verified that the involved enzymes, i.e. anthocyanin 5-O-glucosidase and anthocyanidin 3-aromatic acyltransferase, accept the various intermediates in both branches [PMID 10066805] Both enzymes, the 3-aromatic acyltransferase and the anthocyanin-5-O-glucoside-6'''-O-malonyltransferase [PMID 12578391] that produces malonylshisonin express high affinities towards both pelargonidin (salvianin biosynthesis) and cyanidin (shisonin biosynthesis) derived anthocyanidin intermediates forming the corresponding aromatic and aliphatic acylated compounds. Interestingly, metabolic profiling of two chemo-varietal forms of Perilla, a green and a red form, revealed that only the red form accumulates malonylshisonin. The occurrence of other primary and secondary metabolites had not been influenced indicating that specific genes encoding anthocyanin biosynthesis and regulatory proteins such as Myb and bHLH transcribtion factors account for the difference in anthocyanin production between those two anthocyanin-chemotypes of Perilla [PMID 12590125].
